Pathway: Cysteine and methionine metabolism - Isoptericola dokdonensis
KEGG pathway ido00270
Organism: Isoptericola dokdonensis (Prokaryotes > Bacteria > Actinomycetota > Isoptericola)
Derived from the reference map by orthology, which does not show that the pathway is active here.
Class: Metabolism > Amino acid metabolism

Cysteine and methionine are sulfur-containing amino acids. Cysteine is synthesized from serine through different pathways in different organism groups. In bacteria and plants, cysteine is converted from serine (via acetylserine) by transfer of hydrogen sulfide. In animals, methionine-derived homocysteine is used as sulfur source and its condensation product with serine (cystathionine) is converted to cysteine. Cysteine is metabolized to pyruvate in multiple routes. Methionine is an essential amino acid, which animals cannot synthesize. In bacteria and plants, methionine is synthesized from aspartate. S-Adenosylmethionine (SAM), synthesized from methionine and ATP, is a methyl group donor in many important transfer reactions including DNA methylation for regulation of gene expression. SAM may also be used to regenerate methionine in the methionine salvage pathway.

## Methionine biosynthesis, aspartate => homoserine => methionine (module M00017, complete in this genome)
Step 1: L-Aspartate => 4-Phospho-L-aspartate. ATP + L-Aspartate <=> ADP + 4-Phospho-L-aspartate (R00480, EC 2.7.2.4). Catalysed by aspartate kinase: ask (I598_2925).
Step 2: 4-Phospho-L-aspartate => L-Aspartate 4-semialdehyde. L-Aspartate 4-semialdehyde + Orthophosphate + NADP+ <=> 4-Phospho-L-aspartate + NADPH + H+ (R02291, EC 1.2.1.11). Catalysed by aspartate-semialdehyde dehydrogenase: asd (I598_2926).
Step 3: L-Aspartate 4-semialdehyde <=> L-Homoserine. L-Homoserine + NAD+ <=> L-Aspartate 4-semialdehyde + NADH + H+ (R01773, EC 1.1.1.3). Catalysed by homoserine dehydrogenase: hom (I598_3414). Alternatively: L-Homoserine + NADP+ <=> L-Aspartate 4-semialdehyde + NADPH + H+ (R01775, EC 1.1.1.3). Catalysed by homoserine dehydrogenase: hom.
Step 4: L-Homoserine <=> O-Succinyl-L-homoserine. Succinyl-CoA + L-Homoserine <=> CoA + O-Succinyl-L-homoserine (R01777, EC 2.3.1.46). Catalysed by homoserine O-acetyltransferase/O-succinyltransferase: metX (I598_3004).
Step 5: O-Succinyl-L-homoserine => L-Cystathionine. O-Succinyl-L-homoserine + L-Cysteine <=> L-Cystathionine + Succinate (R03260, EC 2.5.1.48). Catalysed by cystathionine gamma-synthase: metB (I598_0124).
Step 6: From the product of step 3: L-Homoserine => O-Phospho-L-homoserine. ATP + L-Homoserine <=> ADP + O-Phospho-L-homoserine (R01771, EC 2.7.1.39). Catalysed by homoserine kinase: thrB (I598_3416).
Step 7: O-Phospho-L-homoserine => L-Cystathionine. Reaction R13363. No gene is listed for this step.
Step 8: L-Cystathionine => L-Homocysteine. L-Cystathionine + H2O <=> L-Homocysteine + Ammonia + Pyruvate (R01286, EC 4.4.1.13). Catalysed by cysteine-S-conjugate beta-lyase: patB (I598_2722).
Step 9: L-Homocysteine => L-Methionine. 5-Methyltetrahydrofolate + L-Homocysteine <=> Tetrahydrofolate + L-Methionine (R00946, EC 2.1.1.13). Catalysed by 5-methyltetrahydrofolate--homocysteine methyltransferase: metH (I598_0417). Alternatively: 5-Methyltetrahydropteroyltri-L-glutamate + L-Homocysteine <=> Tetrahydropteroyltri-L-glutamate + L-Methionine (R04405, EC 2.1.1.14). Catalysed by 5-methyltetrahydropteroyltriglutamate--homocysteine methyltransferase: metE (I598_2533), I598_2619.

## Cysteine biosynthesis, serine => cysteine (module M00021, complete in this genome)
Step 1: L-Serine <=> O-Acetyl-L-serine. L-Serine + Acetyl-CoA <=> O-Acetyl-L-serine + CoA (R00586, EC 2.3.1.30). Catalysed by serine O-acetyltransferase: cysE (I598_1146).
Step 2: O-Acetyl-L-serine + Hydrogen sulfide => L-Cysteine. O-Acetyl-L-serine + Hydrogen sulfide <=> L-Cysteine + Acetate (R00897, EC 2.5.1.47). Catalysed by cysteine synthase: cysK1 (I598_1145).

## Methionine degradation (module M00035, partly present)
Step 1: L-Methionine => S-Adenosyl-L-methionine. Orthophosphate + Diphosphate + S-Adenosyl-L-methionine <=> ATP + L-Methionine + H2O (R00177, EC 2.5.1.6). Catalysed by S-adenosylmethionine synthetase: metK (I598_0598).
Step 2: S-Adenosyl-L-methionine => S-Adenosyl-L-homocysteine. Reaction R04858. No gene is listed for this step.
Step 3: S-Adenosyl-L-homocysteine => L-Homocysteine. S-Adenosyl-L-homocysteine + H2O <=> Adenosine + L-Homocysteine (R00192, EC 3.13.2.1). Catalysed by adenosylhomocysteinase: ahcY (I598_3362).
Step 4: L-Serine + L-Homocysteine => L-Cystathionine. Reaction R01290. No gene is listed for this step.

## Further reactions
* 5'-Methylthioadenosine => S-Methyl-5-thio-D-ribose 1-phosphate. 5'-Methylthioadenosine + Orthophosphate <=> Adenine + S-Methyl-5-thio-D-ribose 1-phosphate (R01402, EC 2.4.2.28). Catalysed by purine-nucleoside/S-methyl-5'-thioadenosine phosphorylase / adenosine deaminase: yfiH (I598_0964).
* L-Homoserine => O-Acetyl-L-homoserine. Acetyl-CoA + L-Homoserine <=> CoA + O-Acetyl-L-homoserine (R01776, EC 2.3.1.31). Catalysed by homoserine O-acetyltransferase/O-succinyltransferase: metX.
* O-Acetyl-L-homoserine => L-Homocysteine. O-Acetyl-L-homoserine + Thiosulfate + Thioredoxin + H+ <=> L-Homocysteine + Sulfite + Thioredoxin disulfide + Acetate (R02026). Catalysed by cystathionine gamma-synthase: metB.
* O-Acetyl-L-homoserine => L-Cystathionine. O-Acetyl-L-homoserine + L-Cysteine <=> L-Cystathionine + Acetate (R03217, EC 2.5.1.48). Catalysed by cystathionine gamma-synthase: metB.
* O-Succinyl-L-homoserine => 2-Oxobutanoate. O-Succinyl-L-homoserine + H2O <=> 2-Oxobutanoate + Succinate + Ammonia (R00999, EC 2.5.1.48). Catalysed by cystathionine gamma-synthase: metB.
* 2-Oxobutanoate <=> (S)-2-Aminobutanoate. (S)-2-Aminobutanoate + 2-Oxoglutarate <=> 2-Oxobutanoate + L-Glutamate (R10991, EC 2.6.1.42). Catalysed by branched-chain amino acid aminotransferase: ilvE (I598_0066), dat (I598_0480).
* O-Succinyl-L-homoserine => L-Homocysteine. O-Succinyl-L-homoserine + Hydrogen sulfide <=> L-Homocysteine + Succinate (R01288, EC 2.5.1.48, 2.5.1.-). Catalysed by cystathionine gamma-synthase: metB; O-succinylhomoserine sulfhydrylase: metZ (I598_2052).
* L-Cysteine <=> Pyruvate. L-Cysteine + H2O <=> Hydrogen sulfide + Pyruvate + Ammonia (R00782, EC 4.4.1.13). Catalysed by cysteine-S-conjugate beta-lyase: patB.
* Mercaptopyruvate => 3-Mercaptolactate. 3-Mercaptolactate + NAD+ <=> Mercaptopyruvate + NADH + H+ (R03104, EC 1.1.1.27). Catalysed by L-lactate dehydrogenase: ldh2 (I598_0997).
* Mercaptopyruvate => Pyruvate. Mercaptopyruvate + Thioredoxin <=> Hydrogen sulfide + Pyruvate + Thioredoxin disulfide (R03105, EC 2.8.1.2). Catalysed by thiosulfate/3-mercaptopyruvate sulfurtransferase: sseA_1 (I598_1405), sseA_2 (I598_1585).
* L-Cystine => Thiocysteine. L-Cystine + H2O <=> Pyruvate + Ammonia + Thiocysteine (R02408, EC 4.4.1.13). Catalysed by cysteine-S-conjugate beta-lyase: patB.
* O-Phospho-L-serine <=> 3-Phosphonooxypyruvate. O-Phospho-L-serine + 2-Oxoglutarate <=> 3-Phosphonooxypyruvate + L-Glutamate (R04173, EC 2.6.1.52). Catalysed by phosphoserine aminotransferase: serC (I598_3102).
* 3-Phosphonooxypyruvate <=> 3-Phospho-D-glycerate. 3-Phospho-D-glycerate + NAD+ <=> 3-Phosphonooxypyruvate + NADH + H+ (R01513, EC 1.1.1.95). Catalysed by D-3-phosphoglycerate dehydrogenase / 2-oxoglutarate reductase: serA (I598_0992).
* O-Phospho-L-serine => L-Cysteine. O-Phospho-L-serine + Hydrogen sulfide <=> L-Cysteine + Orthophosphate (R07274, EC 2.5.1.47). Catalysed by cysteine synthase: cysK1.
* (2R)-3-Sulfolactate <=> 3-Sulfopyruvate. (2R)-3-Sulfolactate + NAD+ <=> 3-Sulfopyruvate + NADH + H+ (R07136, EC 1.1.1.37). Catalysed by malate dehydrogenase: mdh (I598_1491).

## Compounds on the reference map, across all species
S-Adenosyl-L-methionine; S-Adenosyl-L-homocysteine; Pyruvate; L-Alanine; L-Aspartate; Glutathione; Sulfate; L-Serine; L-Methionine; Sulfite; L-Cysteine; 2-Oxobutanoate; L-Homocysteine; 5'-Methylthioadenosine; 3-Phospho-D-glycerate; L-Homoserine; Hydrogen sulfide; Methanethiol; L-Aspartate 4-semialdehyde; L-Cystine; L-Cysteate; 3-Sulfino-L-alanine; D-Cysteine; Mercaptopyruvate; O-Acetyl-L-serine; O-Phospho-L-serine; O-Acetyl-L-homoserine; O-Phospho-L-homoserine; O-Succinyl-L-homoserine; S-Adenosylmethioninamine; 4-Methylthio-2-oxobutanoic acid; 1-Aminocyclopropane-1-carboxylate; L-Homocystine; Thiocysteine; Dehydroalanine; L-Cystathionine; (S)-2-Aminobutanoate; L-Methionine S-oxide; 4-Phospho-L-aspartate; 5-Methylthio-D-ribose; N-Formylmethionine; 3-Phosphonooxypyruvate; S-Inosyl-L-homocysteine; S-Ribosyl-L-homocysteine; S-Methyl-5-thio-D-ribose 1-phosphate; S-Methyl-5-thio-D-ribulose 1-phosphate; Nicotianamine; Aminoacyl-L-methionine; S-Glutathionyl-L-cysteine; 3-Sulfinylpyruvate; 3-Sulfopyruvate; 3-Mercaptolactate; S-Sulfo-L-cysteine; Ethylene; 3-(Methylthio)propanoate; Sulfur dioxide; 1-Deoxy-D-xylulose 5-phosphate; HSO3-; (S)-3-Sulfolactate; (2R)-3-Sulfolactate; 1,2-Dihydroxy-5-(methylthio)pent-1-en-3-one; 2,3-Diketo-5-methylthiopentyl-1-phosphate; 2-Hydroxy-3-keto-5-methylthiopentenyl-1-phosphate; N-Acyl-L-homoserine lactone; 5'-S-Methyl-5'-thioinosine; gamma-L-Glutamyl-L-2-aminobutyrate; Ophthalmate; S-Methyl-1-thio-D-xylulose 5-phosphate

## Modules complete in this genome
* Cysteine biosynthesis, serine => cysteine (M00021)
* Methionine biosynthesis, aspartate => homoserine => methionine (M00017)

## Related pathways
* Glycolysis / Gluconeogenesis; Alanine, aspartate and glutamate metabolism; Glycine, serine and threonine metabolism; Valine, leucine and isoleucine biosynthesis; Taurine and hypotaurine metabolism; Glutathione metabolism; Pyruvate metabolism; Propanoate metabolism; Pantothenate and CoA biosynthesis; Terpenoid backbone biosynthesis; Sulfur metabolism
